Protein biosynthesis > ribosome biogenesis > large ribosomal subunit (LSU) > LSU proteome > component RPL4
Avicennia marina, MapMan bin assignment (PLAZA 5.0)

Identifier: 17.1.2.1.2
Parent bin: Protein biosynthesis > ribosome biogenesis > large ribosomal subunit (LSU) > LSU proteome

Genes assigned to this bin (4):
MSTRG.10294, MSTRG.19132, MSTRG.26731, MSTRG.5714
